Organism: Actinacidiphila yanglinensis. Proteins placed by automatic annotation (unreviewed entries).

Member: trehalose-phosphatase (EC 3.1.3.12). Genes: SAMN05216223_104295 (A0A1H5Z6K6)
  alpha,alpha-trehalose 6-phosphate + H2O = alpha,alpha-trehalose + phosphate [RHEA:23420]
Other members. Genes: SAMN05216223_103196 (A0A1H5XCN9)

Pathway: trehalose biosynthesis (glycan biosynthesis) in Actinacidiphila yanglinensis.
